Propanoate metabolism - Actinobacillus equuli subsp. equuli
KEGG pathway aeu00640
Organism: Actinobacillus equuli subsp. equuli (Prokaryotes > Bacteria > other Gammaproteobacteria > Actinobacillus)
Genes are placed on KEGG's reference pathway by orthology. The organism may not use every step.
Class: Metabolism > Carbohydrate metabolism

[Reactions]
- Propenoyl-CoA <=> 3-Hydroxypropionyl-CoA. 3-Hydroxypropionyl-CoA <=> Propenoyl-CoA + H2O (R03045, EC 4.2.1.17). Catalysed by 3-hydroxyacyl-CoA dehydrogenase / enoyl-CoA hydratase / 3-hydroxybutyryl-CoA epimerase: ACEE_05555.
- (Z)-But-2-ene-1,2,3-tricarboxylate <=> (2S,3R)-3-Hydroxybutane-1,2,3-tricarboxylate. (2S,3R)-3-Hydroxybutane-1,2,3-tricarboxylate <=> (Z)-But-2-ene-1,2,3-tricarboxylate + H2O (R04425, EC 4.2.1.99). Catalysed by aconitate hydratase 2 / 2-methylisocitrate dehydratase: ACEE_04240.
- Propanoyl phosphate <=> Propanoyl-CoA. Propanoyl-CoA + Orthophosphate <=> Propanoyl phosphate + CoA (R00921, EC 2.3.1.8). Catalysed by phosphate acetyltransferase: ACEE_03925.
- 2-Oxobutanoate <=> Propanoyl-CoA. 2-Oxobutanoate + CoA <=> Propanoyl-CoA + Formate (R06987, EC 2.3.1.54). Catalysed by formate C-acetyltransferase: ACEE_00980.
- Enzyme N6-(dihydrolipoyl)lysine => Enzyme N6-(lipoyl)lysine. Enzyme N6-(dihydrolipoyl)lysine + NAD+ <=> Enzyme N6-(lipoyl)lysine + NADH + H+ (R07618, EC 1.8.1.4). Catalysed by dihydrolipoyl dehydrogenase: ACEE_02815.
- Propanoate <=> Propanoyl phosphate. ATP + Propanoate <=> ADP + Propanoyl phosphate (R01353, EC 2.7.2.1). Catalysed by acetate kinase: ACEE_03920.
- Acetyl-CoA => Malonyl-CoA. ATP + Acetyl-CoA + HCO3- <=> ADP + Orthophosphate + Malonyl-CoA (R00742, EC 6.4.1.2). Catalysed by acetyl-CoA carboxylase, biotin carboxylase subunit: ACEE_08330; acetyl-CoA carboxylase carboxyl transferase subunit alpha: ACEE_10245; acetyl-CoA carboxylase carboxyl transferase subunit beta: ACEE_03980; acetyl-CoA carboxylase biotin carboxyl carrier protein: ACEE_08325.
- Succinate <=> Succinyl-CoA. ATP + Succinate + CoA <=> ADP + Orthophosphate + Succinyl-CoA (R00405, EC 6.2.1.5). Catalysed by succinyl-CoA synthetase alpha subunit: ACEE_02660; succinyl-CoA synthetase beta subunit: sucC (ACEE_02665).
